Organism: Galdieria sulphuraria
Source: MapMan bin assignment (Mercator4 X4, Ensembl Plants 39)

Genes assigned to this bin (1):
- Gasu_15420 (ER lumen protein retaining receptor)

MapMan bin: Vesicle trafficking > Coat protein I (COPI) coatomer machinery > trafficking regulation > ERD2 K/HDEL-signature receptor
Identifier: 22.3.5.3
Parent bin: Vesicle trafficking > Coat protein I (COPI) coatomer machinery > trafficking regulation
